Pathway: Pentose phosphate pathway - Trabulsiella odontotermitis
KEGG pathway toe00030
Organism: Trabulsiella odontotermitis (Prokaryotes > Bacteria > Enterobacteria > Trabulsiella)
Derived from the reference map by orthology, which does not show that the pathway is active here.
Class: Metabolism > Carbohydrate metabolism

[Pentose phosphate pathway (Pentose phosphate cycle) (module M00004, complete in this genome)]
1) beta-D-Glucose 6-phosphate => D-Glucono-1,5-lactone 6-phosphate. beta-D-Glucose 6-phosphate + NADP+ <=> D-Glucono-1,5-lactone 6-phosphate + NADPH + H+ (R02736, EC 1.1.1.363, 1.1.1.49). Catalysed by glucose-6-phosphate 1-dehydrogenase: zwf (QMG90_12870). Alternatively: beta-D-Glucose 6-phosphate + NAD+ <=> D-Glucono-1,5-lactone 6-phosphate + NADH + H+ (R10907, EC 1.1.1.363). Catalysed by glucose-6-phosphate 1-dehydrogenase: zwf.
2) D-Glucono-1,5-lactone 6-phosphate => 6-Phospho-D-gluconate. D-Glucono-1,5-lactone 6-phosphate + H2O <=> 6-Phospho-D-gluconate (R02035, EC 3.1.1.31). Catalysed by 6-phosphogluconolactonase: pgl (QMG90_14600), QMG90_19185.
3) 6-Phospho-D-gluconate => D-Ribulose 5-phosphate. 6-Phospho-D-gluconate + NADP+ <=> D-Ribulose 5-phosphate + CO2 + NADPH + H+ (R01528, EC 1.1.1.44). Catalysed by 6-phosphogluconate dehydrogenase: gndA (QMG90_13790). Alternatively: 6-Phospho-D-gluconate + NAD+ <=> D-Ribulose 5-phosphate + CO2 + NADH + H+ (R10221, EC 1.1.1.343). Catalysed by 6-phosphogluconate dehydrogenase: gndA.
4) D-Ribulose 5-phosphate <=> D-Xylulose 5-phosphate (R01529, EC 5.1.3.1). Catalysed by ribulose-phosphate 3-epimerase: rpe (QMG90_01390).
5) From the product of step 3: D-Ribulose 5-phosphate <=> D-Ribose 5-phosphate. D-Ribose 5-phosphate <=> D-Ribulose 5-phosphate (R01056, EC 5.3.1.6). Catalysed by ribose 5-phosphate isomerase A: rpiA (QMG90_04615); ribose 5-phosphate isomerase B: QMG90_21455.
6) D-Ribose 5-phosphate + D-Xylulose 5-phosphate <=> Sedoheptulose 7-phosphate + D-Glyceraldehyde 3-phosphate. Sedoheptulose 7-phosphate + D-Glyceraldehyde 3-phosphate <=> D-Ribose 5-phosphate + D-Xylulose 5-phosphate (R01641, EC 2.2.1.1). Catalysed by transketolase: tkt (QMG90_04545), tkt (QMG90_06865), QMG90_07525, QMG90_07530, QMG90_15340, QMG90_15345, tkt (QMG90_21465).
7) Sedoheptulose 7-phosphate + D-Glyceraldehyde 3-phosphate <=> D-Erythrose 4-phosphate + D-Fructose 6-phosphate (R08575, EC 2.2.1.2). Catalysed by transaldolase: tal (QMG90_18175), tal (QMG90_21460).
8) D-Erythrose 4-phosphate + D-Xylulose 5-phosphate <=> D-Fructose 6-phosphate + D-Glyceraldehyde 3-phosphate. D-Fructose 6-phosphate + D-Glyceraldehyde 3-phosphate <=> D-Erythrose 4-phosphate + D-Xylulose 5-phosphate (R01067, EC 2.2.1.1). Catalysed by transketolase: tkt, QMG90_07525, QMG90_07530, QMG90_15340, QMG90_15345.
9) D-Fructose 6-phosphate <=> alpha-D-Glucose 6-phosphate. alpha-D-Glucose 6-phosphate <=> D-Fructose 6-phosphate (R13199, EC 5.3.1.9). Catalysed by glucose-6-phosphate isomerase: pgi (QMG90_20565); glucose-6-phosphate isomerase, archaeal: QMG90_18085, QMG90_18090.
10) alpha-D-Glucose 6-phosphate <=> beta-D-Glucose 6-phosphate (R02739, EC 5.3.1.9). Catalysed by glucose-6-phosphate isomerase: pgi; glucose-6-phosphate isomerase, archaeal: QMG90_18085, QMG90_18090.

[Entner-Doudoroff pathway, glucose-6P => glyceraldehyde-3P + pyruvate (module M00008, complete in this genome)]
1) beta-D-Glucose 6-phosphate => D-Glucono-1,5-lactone 6-phosphate. Reaction R02736 (zwf), as in step 1 of module M00004.
2) D-Glucono-1,5-lactone 6-phosphate => 6-Phospho-D-gluconate. Reaction R02035 (pgl, QMG90_19185), as in step 2 of module M00004.
3) 6-Phospho-D-gluconate => 2-Dehydro-3-deoxy-6-phospho-D-gluconate. 6-Phospho-D-gluconate <=> 2-Dehydro-3-deoxy-6-phospho-D-gluconate + H2O (R02036, EC 4.2.1.12). Catalysed by phosphogluconate dehydratase: edd (QMG90_12865).
4) 2-Dehydro-3-deoxy-6-phospho-D-gluconate <=> D-Glyceraldehyde 3-phosphate + Pyruvate (R05605, EC 4.1.2.14). Catalysed by 2-dehydro-3-deoxyphosphogluconate aldolase / (4S)-4-hydroxy-2-oxoglutarate aldolase: QMG90_12860; 2-dehydro-3-deoxy-phosphogluconate aldolase: QMG90_02925.

[Formaldehyde assimilation, ribulose monophosphate pathway (module M00345, partly present)]
1) D-Ribulose 5-phosphate + Formaldehyde <=> D-arabino-Hex-3-ulose 6-phosphate. Reaction R05338. No gene is listed for this step.
2) D-arabino-Hex-3-ulose 6-phosphate <=> D-Fructose 6-phosphate. Reaction R05339. No gene is listed for this step.
3) D-Fructose 6-phosphate => D-Fructose 1,6-bisphosphate. ATP + D-Fructose 6-phosphate <=> ADP + D-Fructose 1,6-bisphosphate (R00756, EC 2.7.1.11). Catalysed by 6-phosphofructokinase 1: pfkA (QMG90_21580); 6-phosphofructokinase 2: pfkB (QMG90_12165).
4) D-Fructose 1,6-bisphosphate <=> D-Glyceraldehyde 3-phosphate. D-Fructose 1,6-bisphosphate <=> Glycerone phosphate + D-Glyceraldehyde 3-phosphate (R01068, EC 4.1.2.13). Catalysed by fructose-bisphosphate aldolase, class II: fbaA (QMG90_04560); fructose-bisphosphate aldolase, class I: fbaB (QMG90_14030).

[Further reactions]
* D-Ribose 5-phosphate <=> 5-Phospho-alpha-D-ribose 1-diphosphate. ATP + D-Ribose 5-phosphate <=> AMP + 5-Phospho-alpha-D-ribose 1-diphosphate (R01049, EC 2.7.6.1). Catalysed by ribose-phosphate pyrophosphokinase: prs (QMG90_12405).
* 2-Dehydro-3-deoxy-D-gluconate => 2-Dehydro-3-deoxy-6-phospho-D-gluconate. ATP + 2-Dehydro-3-deoxy-D-gluconate <=> ADP + 2-Dehydro-3-deoxy-6-phospho-D-gluconate (R01541, EC 2.7.1.45). Catalysed by 2-dehydro-3-deoxygluconokinase: QMG90_00685, QMG90_00825.
* D-Fructose 1,6-bisphosphate => D-Fructose 6-phosphate. D-Fructose 1,6-bisphosphate + H2O <=> D-Fructose 6-phosphate + Orthophosphate (R00762, EC 3.1.3.11). Catalysed by fructose-1,6-bisphosphatase II: glpX (QMG90_00275); fructose-1,6-bisphosphatase I: fbp (QMG90_19260).
* alpha-D-Glucose 6-phosphate <=> beta-D-Fructose 6-phosphate (R02740, EC 5.3.1.9). Catalysed by glucose-6-phosphate isomerase: pgi; glucose-6-phosphate isomerase, archaeal: QMG90_18085, QMG90_18090.
* D-Gluconic acid => 6-Phospho-D-gluconate. ATP + D-Gluconic acid <=> ADP + 6-Phospho-D-gluconate (R01737, EC 2.7.1.12). Catalysed by gluconokinase: gntK (QMG90_01160).
* D-Gluconic acid <=> 2-Keto-D-gluconic acid. D-Gluconic acid + NADP+ <=> 2-Keto-D-gluconic acid + NADPH + H+ (R01739, EC 1.1.1.215). Catalysed by glyoxylate/hydroxypyruvate/2-ketogluconate reductase: ghrB (QMG90_00675).
* D-Ribose <=> D-Ribose 5-phosphate. ATP + D-Ribose <=> ADP + D-Ribose 5-phosphate (R01051, EC 2.7.1.15). Catalysed by ribokinase: rbsK (QMG90_00145), rbsK (QMG90_21885).
* alpha-D-Ribose 1-phosphate <=> D-Ribose 5-phosphate (R01057, EC 5.4.2.2, 5.4.2.7). Catalysed by phosphoglucomutase: pgm (QMG90_14900); phosphopentomutase: QMG90_01425, deoB (QMG90_18305).
* 2-Deoxy-D-ribose 1-phosphate <=> 2-Deoxy-D-ribose 5-phosphate (R02749, EC 5.4.2.7). Catalysed by phosphopentomutase: QMG90_01425, deoB.
* 2-Deoxy-D-ribose 5-phosphate <=> D-Glyceraldehyde 3-phosphate. 2-Deoxy-D-ribose 5-phosphate <=> D-Glyceraldehyde 3-phosphate + Acetaldehyde (R01066, EC 4.1.2.4). Catalysed by deoxyribose-phosphate aldolase: deoC (QMG90_18315).
* Deoxyribose <=> 2-Deoxy-D-ribose 5-phosphate. 2-Deoxy-D-ribose 5-phosphate + ADP <=> Deoxyribose + ATP (R02750, EC 2.7.1.15, 2.7.1.229). Catalysed by ribokinase: rbsK.
* D-Glucose => D-Glucono-1,5-lactone. D-Glucose + Ubiquinone <=> D-Glucono-1,5-lactone + Ubiquinol (R06620, EC 1.1.5.2). Catalysed by quinoprotein glucose dehydrogenase: QMG90_17560.
* D-Ribose 1,5-bisphosphate => 5-Phospho-alpha-D-ribose 1-diphosphate. D-Ribose 1,5-bisphosphate + ATP <=> 5-Phospho-alpha-D-ribose 1-diphosphate + ADP (R06836, EC 2.7.4.23). Catalysed by ribose 1,5-bisphosphokinase: phnN (QMG90_20300).
* 2-Amino-2-deoxy-D-gluconate => D-Glucosaminate-6-phosphate. 2-Amino-2-deoxy-D-gluconate + Protein N(pi)-phospho-L-histidine <=> D-Glucosaminate-6-phosphate + Protein histidine (R10407, EC 2.7.1.203). Catalysed by D-glucosaminate PTS system EIIA component: QMG90_02950; D-glucosaminate PTS system EIIB component: QMG90_02945; D-glucosaminate PTS system EIIC component: QMG90_02940; D-glucosaminate PTS system EIID component: QMG90_02935, QMG90_18080.
* D-Glucosaminate-6-phosphate => 2-Dehydro-3-deoxy-6-phospho-D-gluconate. D-Glucosaminate-6-phosphate <=> 2-Dehydro-3-deoxy-6-phospho-D-gluconate + Ammonia (R10408, EC 4.3.1.29). Catalysed by D-glucosaminate-6-phosphate ammonia-lyase: QMG90_02930.

[Modules complete in this genome]
* Glucuronate degradation, glucuronate => pyruvate + glyceraldehyde-3P (M00061)
* Pentose phosphate pathway (Pentose phosphate cycle) (M00004)
* PRPP biosynthesis, ribose-5P => PRPP (M00005)
* Pentose phosphate pathway, oxidative phase, glucose-6P => ribulose-5P (M00006)
* Pentose phosphate pathway, non-oxidative phase, fructose-6P => ribose-5P (M00007)
* Entner-Doudoroff pathway, glucose-6P => glyceraldehyde-3P + pyruvate (M00008)
* Galacturonate degradation, bacteria, galacturonate => pyruvate + glyceraldehyde-3P (M00631)
